A KEGG organism pathway
Organism: Clavelina lepadiformis (light-bulb sea squirt) (Eukaryotes > Animals > other Chordates > Tunicates)
Genes are placed on KEGG's reference pathway by orthology. The organism may not use every step.
Only part of this genome's gene assignments is listed here.

[Interactions and regulation (reference wiring, genes placed by orthology)]
143448730 [PEX1] is linked to 143461719 [PEX6] (relation type not given).
143465064 [PEX7] is linked to 143448702 [PEX5] (relation type not given).
143448702 [PEX5] is linked to 143450657 [PEX14] (relation type not given).
143462982 [PEX13] is linked to 143450657 [PEX14] (relation type not given).

[Genes]
143446570: isocitrate dehydrogenase [NADP], mitochondrial-like [K00031; EC 1.1.1.42]
143453211: isocitrate dehydrogenase [NADP] cytoplasmic-like [K00031; EC 1.1.1.42]
143451278: xanthine dehydrogenase/oxidase-like isoform X1 [K00106; EC 1.17.1.4, 1.17.3.2]
143450426: D-amino-acid oxidase [K00273; EC 1.4.3.3]
143445993: phytanoyl-CoA hydroxylase [K00477; EC 1.14.11.18]
143468944: carnitine O-acetyltransferase [K00624; EC 2.3.1.7]
143459305: glyceronephosphate O-acyltransferase [K00649; EC 2.3.1.42]
143465237: acyl-coenzyme A amino acid N-acyltransferase 2-like [K00659; EC 2.3.1.65, 3.1.2.27, 3.1.2.2]
143450034: alkyldihydroxyacetonephosphate synthase [K00803; EC 2.5.1.26]
143462002: mevalonate kinase [K00869; EC 2.7.1.36]
143460190: malonyl-CoA decarboxylase [K01578; EC 4.1.1.9]
143445558: hydroxymethylglutaryl-CoA lyase [K01640; EC 4.1.3.4]
143461739: alpha-methylacyl-CoA racemase [K01796; EC 5.1.99.4]
143445119: NAD+ diphosphatase [K03426; EC 3.6.1.22]
143461529: catalase [K03781; EC 1.11.1.6]
143465189: superoxide dismutase, Fe-Mn family [K04564; EC 1.15.1.1]
143454087: ATP-binding cassette, subfamily D (ALD), member 2 [K05676; EC 7.6.2.4]
143446485: ATP-binding cassette, subfamily D (ALD), member 4 [K05678; EC 7.6.2.8]
143464831: peroxin-2 [K06664; EC 2.3.2.27, 2.3.2.36]
143448200: peroxisomal trans-2-enoyl-CoA reductase-like [K07753; EC 1.3.1.38]
143450125: soluble epoxide hydrolase / lipid-phosphate phosphatase [K08726; EC 3.3.2.10, 3.1.3.76]
143458683: long-chain fatty acid transport protein 2-like [K08746; EC 6.2.1.-, 6.2.1.3]
143460383: long-chain fatty acid transport protein 2-like [K08746; EC 6.2.1.-, 6.2.1.3]
143460594: sterol carrier protein 2 [K08764; EC 2.3.1.176]
143470453: 2-hydroxyacyl-CoA lyase [K12261; EC 4.1.2.63]
143460534: (3R)-3-hydroxyacyl-CoA dehydrogenase / 3a,7a,12a-trihydroxy-5b-cholest-24-enoyl-CoA hydratase / enoyl-CoA hydratase 2 [K12405; EC 1.1.1.-, 4.2.1.107, 4.2.1.119]
143451324: 2,4-dienoyl-CoA reductase [(3E)-enoyl-CoA-producing], peroxisomal [K13237; EC 1.3.1.124]
143470419: phosphomevalonate kinase [K13273; EC 2.7.4.2]
143462935: peroxiredoxin 1 [K13279; EC 1.11.1.24]
143450475: peroxin-16 [K13335]
143451439: peroxin-3 [K13336]
143450606: peroxin-19 [K13337]
143448730: peroxin-1 [K13338; EC 3.6.4.-]
143461719: peroxin-6 [K13339; EC 3.6.4.-]
143465064: peroxin-7 [K13341]
143448702: peroxin-5 [K13342]
143450657: peroxin-14 [K13343]
143462982: peroxin-13 [K13344]
143462727: peroxin-12 [K13345]
143459687: peroxin-10 [K13346; EC 2.3.2.27]
143460891: peroxisomal membrane protein 4 [K13350]
143445501: peroxin-11A [K13351]
143451734: peroxin-11C [K13353]
143449099: acyl-coenzyme A diphosphatase NUDT19, mitochondrial [K13355; EC 3.6.1.77]
143462375: peroxisomal coenzyme A diphosphatase NUDT7 [K17879; EC 3.6.1.77]

Name of this pathway: Peroxisome - Clavelina lepadiformis (light-bulb sea squirt)
KEGG pathway clep04146
Class: Cellular Processes > Transport and catabolism
